Pathway: Glycine, serine and threonine metabolism - Mycobacterium xenopi
KEGG pathway mxe00260
Organism: Mycobacterium xenopi (Prokaryotes > Bacteria > Actinomycetota > Mycobacterium)
Genes are placed on KEGG's reference pathway by orthology. The organism may not use every step.
Class: Metabolism > Amino acid metabolism

[Threonine biosynthesis, aspartate => homoserine => threonine (module M00018, complete in this genome)]
1) L-Aspartate => 4-Phospho-L-aspartate. ATP + L-Aspartate <=> ADP + 4-Phospho-L-aspartate (R00480, EC 2.7.2.4). Catalysed by aspartate kinase: ask (MYXE_03540).
2) 4-Phospho-L-aspartate => L-Aspartate 4-semialdehyde. L-Aspartate 4-semialdehyde + Orthophosphate + NADP+ <=> 4-Phospho-L-aspartate + NADPH + H+ (R02291, EC 1.2.1.11). Catalysed by aspartate-semialdehyde dehydrogenase: asd (MYXE_03550).
3) L-Aspartate 4-semialdehyde <=> L-Homoserine. L-Homoserine + NAD+ <=> L-Aspartate 4-semialdehyde + NADH + H+ (R01773, EC 1.1.1.3). Catalysed by homoserine dehydrogenase: MYXE_16180. Alternatively: L-Homoserine + NADP+ <=> L-Aspartate 4-semialdehyde + NADPH + H+ (R01775, EC 1.1.1.3). Catalysed by homoserine dehydrogenase: MYXE_16180.
4) L-Homoserine => O-Phospho-L-homoserine. ATP + L-Homoserine <=> ADP + O-Phospho-L-homoserine (R01771, EC 2.7.1.39). Catalysed by homoserine kinase: thrB (MYXE_16210).
5) O-Phospho-L-homoserine => L-Threonine. O-Phospho-L-homoserine + H2O <=> L-Threonine + Orthophosphate (R01466, EC 4.2.3.1). Catalysed by threonine synthase: thrC (MYXE_16200).

[Serine biosynthesis, glycerate-3P => serine (module M00020, complete in this genome)]
1) 3-Phospho-D-glycerate <=> 3-Phosphonooxypyruvate. 3-Phospho-D-glycerate + NAD+ <=> 3-Phosphonooxypyruvate + NADH + H+ (R01513, EC 1.1.1.95). Catalysed by D-3-phosphoglycerate dehydrogenase / 2-oxoglutarate reductase: serA_1 (MYXE_33940), serA2 (MYXE_39470).
2) 3-Phosphonooxypyruvate <=> O-Phospho-L-serine. O-Phospho-L-serine + 2-Oxoglutarate <=> 3-Phosphonooxypyruvate + L-Glutamate (R04173, EC 2.6.1.52). Catalysed by phosphoserine aminotransferase: serC (MYXE_11860).
3) O-Phospho-L-serine => L-Serine. O-Phospho-L-serine + H2O <=> L-Serine + Orthophosphate (R00582, EC 3.1.3.3). Catalysed by phosphoserine phosphatase: serB (MYXE_34500).

[Glycine cleavage system (module M00621, complete in this genome)]
1) Glycine + Lipoylprotein <=> [Protein]-S8-aminomethyldihydrolipoyllysine + CO2 (R03425, EC 1.4.4.2). Catalysed by glycine cleavage system P protein (glycine dehydrogenase): gcvP (MYXE_25750).
2) [Protein]-S8-aminomethyldihydrolipoyllysine + Tetrahydrofolate <=> Dihydrolipoylprotein + 5,10-Methylenetetrahydrofolate + Ammonia (R04125, EC 2.1.2.10). Catalysed by glycine cleavage system T protein (aminomethyltransferase): gcvT (MYXE_21370).
3) Dihydrolipoylprotein => Lipoylprotein. Dihydrolipoylprotein + NAD+ <=> Lipoylprotein + NADH + H+ (R03815, EC 1.8.1.4). Catalysed by dihydrolipoyl dehydrogenase: lpdC (MYXE_43160).
4) From the substrate of step 2: Glycine + Tetrahydrofolate => Ammonia + 5,10-Methylenetetrahydrofolate. Glycine + Tetrahydrofolate + NAD+ <=> 5,10-Methylenetetrahydrofolate + Ammonia + CO2 + NADH + H+ (R01221, EC 1.4.1.27). Catalysed by glycine cleavage system P protein (glycine dehydrogenase): gcvP; dihydrolipoyl dehydrogenase: lpdC; glycine cleavage system T protein (aminomethyltransferase): gcvT; glycine cleavage system H protein: gcvH (MYXE_25810).

[Further reactions]
* Glycine <=> L-Serine. 5,10-Methylenetetrahydrofolate + Glycine + H2O <=> Tetrahydrofolate + L-Serine (R00945, EC 2.1.2.1). Catalysed by glycine hydroxymethyltransferase: glyA (MYXE_13890), glyA1 (MYXE_13900).
* L-Serine => Pyruvate. L-Serine <=> Pyruvate + Ammonia (R00220, EC 4.3.1.19). Catalysed by threonine dehydratase: MYXE_27990, MYXE_28000.
* L-Serine + L-Homocysteine => L-Cystathionine. L-Serine + L-Homocysteine <=> L-Cystathionine + H2O (R01290, EC 4.2.1.22). Catalysed by cystathionine beta-synthase: cbs (MYXE_13710).
* Glycine => Glyoxylate. Glycine + H2O + Oxygen <=> Glyoxylate + Ammonia + Hydrogen peroxide (R00366, EC 1.4.3.3). Catalysed by D-amino-acid oxidase: aao (MYXE_46430).
* Aminoacetone => Methylglyoxal. Aminoacetone + H2O + Oxygen <=> Methylglyoxal + Ammonia + Hydrogen peroxide (R02529, EC 1.4.3.4). Catalysed by monoamine oxidase: MYXE_36190, MYXE_36200.
* L-Threonine => 2-Oxobutanoate. L-Threonine <=> 2-Oxobutanoate + Ammonia (R00996, EC 4.3.1.19). Catalysed by threonine dehydratase: MYXE_27990, MYXE_28000.
* L-Serine => L-Cysteine. L-Serine + Hydrogen sulfide <=> L-Cysteine + H2O (R00891, EC 4.2.1.22). Catalysed by cystathionine beta-synthase: cbs.
* L-Serine => Phosphatidylserine. CDP-diacylglycerol + L-Serine <=> CMP + Phosphatidylserine (R01800, EC 2.7.8.8). Catalysed by CDP-diacylglycerol---serine O-phosphatidyltransferase: pssA (MYXE_43660).
* L-Serine => L-Tryptophan. L-Serine + Indoleglycerol phosphate <=> L-Tryptophan + D-Glyceraldehyde 3-phosphate + H2O (R02722, EC 4.2.1.20). Catalysed by tryptophan synthase alpha chain: trpA (MYXE_27510); tryptophan synthase beta chain: trpB (MYXE_27520).
* D-Glycerate => 2-Phospho-D-glycerate. D-Glycerate + ATP <=> 2-Phospho-D-glycerate + ADP (R08572, EC 2.7.1.165). Catalysed by glycerate 2-kinase: MYXE_21430.
* 2-Phospho-D-glycerate <=> 3-Phospho-D-glycerate (R01518, EC 5.4.2.11). Catalysed by 2,3-bisphosphoglycerate-dependent phosphoglycerate mutase: gpmA (MYXE_42850).

[Modules complete in this genome]
* Serine biosynthesis, glycerate-3P => serine (M00020)
* Threonine biosynthesis, aspartate => homoserine => threonine (M00018)
* Glycine cleavage system (M00621)
